Organism: Bos taurus

Inferred computationally, by protein orthology, from the curated human pathway; names of forms and residue numbers follow that pathway's proteins.

Steps in order:

(1) POMT1:POMT2 transfers Man from Dol-P-Man to DAG1(30-653)
Reaction: 3 DOLP-Man [lumenal side of endoplasmic reticulum membrane] + DAG1(30-653) [endoplasmic reticulum lumen] -> 3 H+ [endoplasmic reticulum lumen] + Man-DAG1 [endoplasmic reticulum lumen] + 3 DOLP [lumenal side of endoplasmic reticulum membrane]
Catalyst: POMT1:POMT2 [endoplasmic reticulum membrane], dolichyl-phosphate-mannose-protein mannosyltransferase activity (EC 2.4.1.109)
Where:
  DOLP-Man = dolichyl beta-D-mannosyl phosphate(1-)
  Man-DAG1: with O-mannosyl-L-threonine at 367, O-mannosyl-L-threonine at 423, O-mannosyl-L-threonine at 481
  DOLP = dolichyl phosphate(2-)
  POMT1:POMT2 = complex of POMT1, POMT2
References, PMID: 12369018, 16575835, 14699049, 15792865, 22172424, 23329833
Follows, from another pathway: Autoproteolysis of DAG1 to alpha and beta chains
Leads to: step 2
Leads on, in another pathway, to: FKTN transfers RboP to GalNAc-GlcNAc-ManP-DAG1

(2) POMGNT2 transfers GlcNAc to Man-DAG1
Reaction: Man-DAG1 + UDP-GlcNAc -> H+ + GlcNAc-Man-DAG1 + UDP
Compartment: endoplasmic reticulum lumen
Catalyst: POMGNT2 [endoplasmic reticulum membrane], protein O-acetylglucosaminyltransferase activity (EC 2.4.1.255)
Where:
  UDP-GlcNAc = UDP-N-acetyl-alpha-D-glucosamine(2-)
  GlcNAc-Man-DAG1: with O-mannosyl-L-threonine at 367, O-mannosyl-L-threonine at 423, O-mannosyl-L-threonine at 481
References, PMID: 27066570, 22958903, 23929950
Leads to: step 3

(3) B3GALNT2 transfers GalNAc to GlcNAc-Man-DAG1
Reaction: GlcNAc-Man-DAG1 + UDP-GalNAc -> H+ + GalNAc-GlcNAc-Man-DAG1 + UDP
Compartment: endoplasmic reticulum lumen
Catalyst: B3GALNT2 [endoplasmic reticulum membrane], acetylgalactosaminyltransferase activity (EC 2.4.1)
Where:
  UDP-GalNAc = UDP-N-acetyl-alpha-D-galactosamine(2-)
  GalNAc-GlcNAc-Man-DAG1: with O-mannosyl-L-threonine at 367, O-mannosyl-L-threonine at 423, O-mannosyl-L-threonine at 481
References, PMID: 14724282, 23453667, 23929950
Leads to: step 4

(4) POMK 6-phosphorylates mannose in GalNAc-GlcNAc-Man-DAG1
Reaction: ATP + GalNAc-GlcNAc-Man-DAG1 -> ADP + H+ + GalNAc-GlcNAc-Man6P-DAG1
Compartment: endoplasmic reticulum lumen
Catalyst: POMK [endoplasmic reticulum membrane], mannokinase activity (EC 2.7.1.7)
Where:
  GalNAc-GlcNAc-Man6P-DAG1: with O-mannosyl-L-threonine at 367, O-mannosyl-L-threonine at 423, O-mannosyl-L-threonine at 481
References, PMID: 24925318, 23929950
Leads on, in another pathway, to: Glycosylated alpha-DAG1 localizes to Golgi

Participating genes (6): B3GALNT2, DAG1, POMGNT2, POMK, POMT1, POMT2

Name of the pathway: DAG1 core M3 glycosylations
Reactome R-BTA-8932505; GO: protein O-linked glycosylation (GO:0006493)

Part of: DAG1 glycosylations

References, PMID: 24786756, 38516183